Glycerophospholipid metabolism in Micromonospora eburnea

Class: Membrane lipid metabolism. Proteins placed by automatic annotation (unreviewed entries).

Member: glycerol-3-phosphate dehydrogenase [NAD(P)(+)] (EC 1.1.1.94); glycerol-3-phosphate dehydrogenase (NAD(+)) (EC 1.1.1.8). Genes: gpsA (GA0070604_1264, A0A1C6TXJ8)
  sn-glycerol 3-phosphate + NAD(+) = dihydroxyacetone phosphate + NADH + H(+) [RHEA:11092]
  sn-glycerol 3-phosphate + NADP(+) = dihydroxyacetone phosphate + NADPH + H(+) [RHEA:11096]
